Organism: Streptomyces phaeolivaceus. Proteins placed by automatic annotation (unreviewed entries).

Member: tRNA (guanine(46)-N(7))-methyltransferase (EC 2.1.1.33). Genes: trmB (F9278_22345, A0A5P8K609)
  guanosine(46) in tRNA + S-adenosyl-L-methionine = N(7)-methylguanosine(46) in tRNA + S-adenosyl-L-homocysteine [RHEA:42708]

Pathway: N(7)-methylguanine-tRNA biosynthesis (trna modification) in Streptomyces phaeolivaceus.
